# Protein biosynthesis > organelle machinery > mitochondrial ribosome > large ribosomal subunit proteome > component mtRPL27

Organism: Solanum tuberosum
Source: MapMan bin assignment (PLAZA 5.0)

Genes assigned to this bin (2):
- LOC102587654 (50S ribosomal protein L27-like)
- LOC102591378 (50S ribosomal protein L27-like)

Identifier: 17.7.1.1.24
Parent bin: Protein biosynthesis > organelle machinery > mitochondrial ribosome > large ribosomal subunit proteome
